# External stimuli response > toxic compounds > arsenic > arsenate reductase (ACR2)

Organism: Lotus japonicus
Source: MapMan bin assignment (PLAZA 5.0)

Genes assigned to this bin (1):
- Lj1g0019165

Identifier: 26.7.2.1
Parent bin: External stimuli response > toxic compounds > arsenic
